One subsystem of Path2Models BMID000000142047, a genome-scale metabolic model of Candida albicans (strain SC5314 / ATCC MYA-2876): 8 reactions and 14 genes.
The model assigns no subsystems; reactions are grouped by the KEGG pathway of their KEGG reaction, so a group may be only a fragment of its pathway. Arrows are two-way because the pipeline did not curate directions.

1. L-Glutamate:ammonia ligase (ADP-forming), EC 6.3.1.2
   H(+) + L-glutamine zwitterion + ADP + phosphate <=> NH4(+) + ATP + L-glutamate  (intracellular)
   Genes: CaO19_646
   KEGG R00253

2. L-Glutamate:NADP+ oxidoreductase (transaminating), EC 1.4.1.13
   H(+) + 2-oxoglutarate + L-glutamine zwitterion + NADPH <=> NADP(+) + 2 L-glutamate  (intracellular)
   Genes: CaO19_13636 or CaO19_12139 or CaO19_2192 or CaO19_4669 or CaO19_4716 or CaO19_9738
   KEGG R00114

3. L-glutamate:NAD+ oxidoreductase (transaminating), EC 1.4.1.14
   H(+) + NADH(2-) + 2-oxoglutarate + L-glutamine zwitterion <=> NAD(+) + 2 L-glutamate  (intracellular)
   Genes: CaO19_13636 or CaO19_12139 or CaO19_2192 or CaO19_4669 or CaO19_4716 or CaO19_9738
   KEGG R00093

4. L-glutamate:NAD+ oxidoreductase (deaminating), EC 1.4.1.2, 1.4.1.3, 1.4.1.4
   H2O + NAD(+) + L-glutamate <=> H(+) + NADH(2-) + NH4(+) + 2-oxoglutarate  (intracellular)
   Genes: CaO19_2192 or CaO19_9738 or CaO19_4716 or CaO19_12139 or CaO19_13636 or CaO19_4669
   KEGG R00243

5. L-Glutamate:NADP+ oxidoreductase (deaminating), EC 1.4.1.13, 1.4.1.2, 1.4.1.3, 1.4.1.4
   H2O + NADP(+) + L-glutamate <=> H(+) + NH4(+) + 2-oxoglutarate + NADPH  (intracellular)
   Genes: CaO19_4716 or CaO19_12139 or CaO19_13636 or CaO19_2192 or CaO19_4669 or CaO19_9738
   KEGG R00248

6. Formamide amidohydrolase, EC 3.5.1.49
   formamide + H2O <=> NH4(+) + formate  (intracellular)
   Genes: CaO19_1641 or CaO19_9208
   KEGG R00524

7. ethylnitronate:oxygen 2-oxidoreductase (nitrite-forming), EC 1.13.12.16
   H(+) + nitrite + H2O + flavin mononucleotide + acetaldehyde <=> FMNH2 + nitroethane + dioxygen  (intracellular)
   Genes: CaO19_7204
   KEGG R00025

8. carbonate hydro-lyase (carbon-dioxide-forming), EC 1.6.5.4, 4.2.1.1
   H(+) + bicarbonate <=> CO(2) + H2O  (intracellular)
   Genes: CaO19_10354 or CaO19_1721 or CaO19_2836 or CaO19_9289
   KEGG R00132, R10092

Subsystem: Nitrogen metabolism